Organism: Clostridium gasigenes. Proteins placed by automatic annotation (unreviewed entries).

Other members. Genes: SAMN04488529_105196 (A0A1H0STB7)

Pathway: butanoate metabolism (lipid metabolism) in Clostridium gasigenes.
